LPERR01G35510 targets
Leersia perrieri, PlantRegMap

Method: promoter motif matches that lie in conserved elements or pass the FunTFBS conservation filter

Targets with a functional binding site (FunTFBS) (1):
LPERR03G06830

Targets with a motif in a conserved element (17):
EPlLPEG00000001246, LPERR02G22280, LPERR01G25660, LPERR11G02310, LPERR03G02390, LPERR07G02520, EPlLPEG00000001050, LPERR05G14070, EPlLPEG00000000031, EPlLPEG00000001642, LPERR01G28310, EPlLPEG00000001376, LPERR11G02830, EPlLPEG00000001378, LPERR07G04780, EPlLPEG00000001379, LPERR01G24120
